# Dioxin degradation - Bacillus freudenreichii
KEGG pathway bfd00621
Organism: Bacillus freudenreichii (Prokaryotes > Bacteria > Bacilli > Bacillus)
Genes are placed on KEGG's reference pathway by orthology. The organism may not use every step.
Class: Metabolism > Xenobiotics biodegradation and metabolism

Dioxins and dioxin-like compounds, including PCDDs, PCDFs and PCBs, are persistent organic pollutants (POPs) that are resistant to environmental degradation. However, POPs can be degraded by certain microorganisms with acquisition of a novel set of enzymes, such as biphenyl degradation by Paraburkholderia xenovorans LB400 involving four novel enzymes encoded in operon-like structures. DDT, another POP, and carbazol are also known to be degraded in similar pathways.

## Reactions
- 2-Hydroxy-2,4-pentadienoate => 4-Hydroxy-2-oxopentanoate. 2-Hydroxy-2,4-pentadienoate + H2O <=> 4-Hydroxy-2-oxopentanoate (R02601, EC 4.2.1.80). Catalysed by 2-keto-4-pentenoate hydratase: mhpD (NCTC4823_00791).
- 4-Hydroxy-2-oxopentanoate => Pyruvate + Acetaldehyde. Acetaldehyde + Pyruvate <=> 4-Hydroxy-2-oxopentanoate (R00750, EC 4.1.3.39). Catalysed by 4-hydroxy 2-oxovalerate aldolase: dmpG (NCTC4823_00793).
- 2-Hydroxymuconate <=> gamma-Oxalocrotonate (R03966, EC 5.3.2.6). Catalysed by 4-oxalocrotonate tautomerase: ywhB (NCTC4823_00398), dmpI (NCTC4823_00795).
- gamma-Oxalocrotonate => 2-Hydroxy-2,4-pentadienoate. gamma-Oxalocrotonate <=> 2-Hydroxy-2,4-pentadienoate + CO2 (R02602, EC 4.1.1.77). Catalysed by 2-oxo-3-hexenedioate decarboxylase: xylJ (NCTC4823_00794).
